L-leucine biosynthesis in Achromobacter pulmonis

Class: Amino-acid biosynthesis. Proteins placed by automatic annotation (unreviewed entries).

Sub-pathway: L-leucine from 3-methyl-2-oxobutanoate
Step 1 of 4: 2-isopropylmalate synthase (EC 2.3.3.13). Genes: leuA (C1I89_11865, A0A2N8KIB8), leuA_2 (LMG26788_04922, A0A6S7ERL7)
  3-methyl-2-oxobutanoate + acetyl-CoA + H2O = (2S)-2-isopropylmalate + CoA + H(+) [RHEA:21524]
Step 2 of 4: 3-isopropylmalate dehydratase (EC 4.2.1.33). Genes: leuD (C1I89_25390, A0A2N8KCJ5), leuC (C1I89_25385, A0A2N8KD83), leuD (C1I89_05140, A0A2N8KQK0), leuC (C1I89_05145, A0A2N8KQL0), leuD (LMG26788_02789, A0A6S7DVG6), leuC1 (LMG26788_02790, A0A6S7DZ14), leuC (LMG26788_05055, A0A6S7EK38), leuD1 (LMG26788_05054, A0A6S7EUE9)
  (2R,3S)-3-isopropylmalate = (2S)-2-isopropylmalate [RHEA:32287]
Step 3 of 4: 3-isopropylmalate dehydrogenase (EC 1.1.1.85). Genes: leuB (C1I89_05135, A0A2N8KQM8), leuB (LMG26788_05053, A0A6S7EJZ0)
  (2R,3S)-3-isopropylmalate + NAD(+) = 4-methyl-2-oxopentanoate + CO2 + NADH [RHEA:32271]
Step 4 of 4: branched-chain-amino-acid transaminase (EC 2.6.1.42). Genes: ilvE (C1I89_27750, A0A2N8KBF6)
  L-leucine + 2-oxoglutarate = 4-methyl-2-oxopentanoate + L-glutamate [RHEA:18321]
  L-isoleucine + 2-oxoglutarate = (S)-3-methyl-2-oxopentanoate + L-glutamate [RHEA:24801]
  L-valine + 2-oxoglutarate = 3-methyl-2-oxobutanoate + L-glutamate [RHEA:24813]
Step 4 of 4: branched-chain-amino-acid transaminase (EC 2.6.1.42). Genes: C1I89_20405 (A0A2N8KFF5)
  L-leucine + 2-oxoglutarate = 4-methyl-2-oxopentanoate + L-glutamate [RHEA:18321]
  L-valine + 2-oxoglutarate = 3-methyl-2-oxobutanoate + L-glutamate [RHEA:24813]
  L-isoleucine + 2-oxoglutarate = (S)-3-methyl-2-oxopentanoate + L-glutamate [RHEA:24801]
Step 4 of 4: branched-chain-amino-acid transaminase (EC 2.6.1.42). Genes: ilvE_2 (LMG26788_02650, A0A6S7DP19)
  L-valine + 2-oxoglutarate = 3-methyl-2-oxobutanoate + L-glutamate [RHEA:24813]
  L-leucine + 2-oxoglutarate = 4-methyl-2-oxopentanoate + L-glutamate [RHEA:18321]
  L-isoleucine + 2-oxoglutarate = (S)-3-methyl-2-oxopentanoate + L-glutamate [RHEA:24801]
